Pentose phosphate pathway - Meyerozyma guilliermondii
KEGG pathway pgu00030
Organism: Meyerozyma guilliermondii (Eukaryotes > Fungi > Ascomycetes > Pichiomycetes)
Projected from a reference pathway through KEGG orthologs, so not all of it need apply to this organism.
Class: Metabolism > Carbohydrate metabolism

The pentose phosphate pathway is a process of glucose turnover that produces NADPH as reducing equivalents and pentoses as essential parts of nucleotides. There are two different phases in the pathway. One is irreversible oxidative phase in which glucose-6P is converted to ribulose-5P by oxidative decarboxylation, and NADPH is generated. The other is reversible non-oxidative phase in which phosphorylated sugars are interconverted to generate xylulose-5P, ribulose-5P, and ribose-5P. Phosphoribosyl pyrophosphate (PRPP) formed from ribose-5P is an activated compound used in the biosynthesis of histidine and purine/pyrimidine nucleotides. This pathway map also shows the Entner-Doudoroff pathway where 6-P-gluconate is dehydrated and then cleaved into pyruvate and glyceraldehyde-3P.

Pentose phosphate pathway (Pentose phosphate cycle) (module M00004, complete in this genome):
Step 1: beta-D-Glucose 6-phosphate => D-Glucono-1,5-lactone 6-phosphate. beta-D-Glucose 6-phosphate + NADP+ <=> D-Glucono-1,5-lactone 6-phosphate + NADPH + H+ (R02736, EC 1.1.1.363, 1.1.1.49). Catalysed by glucose-6-phosphate 1-dehydrogenase: PGUG_03724. Alternatively: beta-D-Glucose 6-phosphate + NAD+ <=> D-Glucono-1,5-lactone 6-phosphate + NADH + H+ (R10907, EC 1.1.1.363). Catalysed by glucose-6-phosphate 1-dehydrogenase: PGUG_03724.
Step 2: D-Glucono-1,5-lactone 6-phosphate => 6-Phospho-D-gluconate. D-Glucono-1,5-lactone 6-phosphate + H2O <=> 6-Phospho-D-gluconate (R02035, EC 3.1.1.31). Catalysed by 6-phosphogluconolactonase: PGUG_04072, PGUG_03564.
Step 3: 6-Phospho-D-gluconate => D-Ribulose 5-phosphate. 6-Phospho-D-gluconate + NADP+ <=> D-Ribulose 5-phosphate + CO2 + NADPH + H+ (R01528, EC 1.1.1.44). Catalysed by 6-phosphogluconate dehydrogenase: PGUG_05084. Alternatively: 6-Phospho-D-gluconate + NAD+ <=> D-Ribulose 5-phosphate + CO2 + NADH + H+ (R10221, EC 1.1.1.343). Catalysed by 6-phosphogluconate dehydrogenase: PGUG_05084.
Step 4: D-Ribulose 5-phosphate <=> D-Xylulose 5-phosphate (R01529, EC 5.1.3.1). Catalysed by ribulose-phosphate 3-epimerase: PGUG_00951.
Step 5: From the product of step 3: D-Ribulose 5-phosphate <=> D-Ribose 5-phosphate. D-Ribose 5-phosphate <=> D-Ribulose 5-phosphate (R01056, EC 5.3.1.6). Catalysed by ribose 5-phosphate isomerase A: PGUG_02027.
Step 6: D-Ribose 5-phosphate + D-Xylulose 5-phosphate <=> Sedoheptulose 7-phosphate + D-Glyceraldehyde 3-phosphate. Sedoheptulose 7-phosphate + D-Glyceraldehyde 3-phosphate <=> D-Ribose 5-phosphate + D-Xylulose 5-phosphate (R01641, EC 2.2.1.1). Catalysed by transketolase: PGUG_01282.
Step 7: Sedoheptulose 7-phosphate + D-Glyceraldehyde 3-phosphate <=> D-Erythrose 4-phosphate + D-Fructose 6-phosphate (R08575, EC 2.2.1.2). Catalysed by transaldolase: PGUG_00294.
Step 8: D-Erythrose 4-phosphate + D-Xylulose 5-phosphate <=> D-Fructose 6-phosphate + D-Glyceraldehyde 3-phosphate. D-Fructose 6-phosphate + D-Glyceraldehyde 3-phosphate <=> D-Erythrose 4-phosphate + D-Xylulose 5-phosphate (R01067, EC 2.2.1.1). Catalysed by transketolase: PGUG_01282.
Step 9: D-Fructose 6-phosphate <=> alpha-D-Glucose 6-phosphate. alpha-D-Glucose 6-phosphate <=> D-Fructose 6-phosphate (R13199, EC 5.3.1.9). Catalysed by glucose-6-phosphate isomerase: PGUG_00926.
Step 10: alpha-D-Glucose 6-phosphate <=> beta-D-Glucose 6-phosphate (R02739, EC 5.3.1.9). Catalysed by glucose-6-phosphate isomerase: PGUG_00926.

Formaldehyde assimilation, ribulose monophosphate pathway (module M00345, partly present):
Step 1: D-Ribulose 5-phosphate + Formaldehyde <=> D-arabino-Hex-3-ulose 6-phosphate. Reaction R05338. No gene is listed for this step.
Step 2: D-arabino-Hex-3-ulose 6-phosphate <=> D-Fructose 6-phosphate. Reaction R05339. No gene is listed for this step.
Step 3: D-Fructose 6-phosphate => D-Fructose 1,6-bisphosphate. ATP + D-Fructose 6-phosphate <=> ADP + D-Fructose 1,6-bisphosphate (R00756, EC 2.7.1.11). Catalysed by 6-phosphofructokinase 1: PGUG_03026, PGUG_04679.
Step 4: D-Fructose 1,6-bisphosphate <=> D-Glyceraldehyde 3-phosphate. D-Fructose 1,6-bisphosphate <=> Glycerone phosphate + D-Glyceraldehyde 3-phosphate (R01068, EC 4.1.2.13). Catalysed by fructose-bisphosphate aldolase, class II: PGUG_05240.

Further reactions:
* D-Ribose 5-phosphate <=> 5-Phospho-alpha-D-ribose 1-diphosphate. ATP + D-Ribose 5-phosphate <=> AMP + 5-Phospho-alpha-D-ribose 1-diphosphate (R01049, EC 2.7.6.1). Catalysed by ribose-phosphate pyrophosphokinase: PGUG_02477, PGUG_02175, PGUG_03731, PGUG_05233.
* D-Fructose 1,6-bisphosphate => D-Fructose 6-phosphate. D-Fructose 1,6-bisphosphate + H2O <=> D-Fructose 6-phosphate + Orthophosphate (R00762, EC 3.1.3.11). Catalysed by fructose-1,6-bisphosphatase I: PGUG_03973.
* alpha-D-Glucose 6-phosphate <=> beta-D-Fructose 6-phosphate (R02740, EC 5.3.1.9). Catalysed by glucose-6-phosphate isomerase: PGUG_00926.
* D-Gluconic acid => 6-Phospho-D-gluconate. ATP + D-Gluconic acid <=> ADP + 6-Phospho-D-gluconate (R01737, EC 2.7.1.12). Catalysed by gluconokinase: PGUG_01486.
* D-Ribose <=> D-Ribose 5-phosphate. ATP + D-Ribose <=> ADP + D-Ribose 5-phosphate (R01051, EC 2.7.1.15). Catalysed by ribokinase: PGUG_02769.
* alpha-D-Ribose 1-phosphate <=> D-Ribose 5-phosphate (R01057, EC 5.4.2.2). Catalysed by phosphoglucomutase: PGUG_05295, PGUG_02229.
* Deoxyribose <=> 2-Deoxy-D-ribose 5-phosphate. 2-Deoxy-D-ribose 5-phosphate + ADP <=> Deoxyribose + ATP (R02750, EC 2.7.1.15). Catalysed by ribokinase: PGUG_02769.

Modules complete in this genome:
* Pentose phosphate pathway (Pentose phosphate cycle) (M00004)
* PRPP biosynthesis, ribose-5P => PRPP (M00005)
* Pentose phosphate pathway, oxidative phase, glucose-6P => ribulose-5P (M00006)
* Pentose phosphate pathway, non-oxidative phase, fructose-6P => ribose-5P (M00007)
